# Alanine, aspartate and glutamate metabolism - Acinetobacter soli
KEGG pathway asol00250
Organism: Acinetobacter soli (Prokaryotes > Bacteria > other Gammaproteobacteria > Acinetobacter)
Projected from a reference pathway through KEGG orthologs, so not all of it need apply to this organism.
Class: Metabolism > Amino acid metabolism

[GABA (gamma-Aminobutyrate) shunt (module M00027, partly present)]
1. L-Glutamate => 4-Aminobutanoate. Reaction R00261. No gene is listed for this step.
2. 4-Aminobutanoate <=> Succinate semialdehyde. 4-Aminobutanoate + 2-Oxoglutarate <=> Succinate semialdehyde + L-Glutamate (R01648, EC 2.6.1.19). Catalysed by 4-aminobutyrate aminotransferase: BEN76_12100.
3. Succinate semialdehyde => Succinate. Succinate semialdehyde + NAD+ + H2O <=> Succinate + NADH + H+ (R00713, EC 1.2.1.16). Catalysed by succinate-semialdehyde dehydrogenase / glutarate-semialdehyde dehydrogenase: gabD (BEN76_02115), BEN76_08785, gabD (BEN76_12095). Alternatively: Succinate semialdehyde + NADP+ + H2O <=> Succinate + NADPH + H+ (R00714, EC 1.2.1.16, 1.2.1.79). Catalysed by succinate-semialdehyde dehydrogenase / glutarate-semialdehyde dehydrogenase: gabD, BEN76_08785.

[Further reactions]
  L-Glutamate <=> Ammonia + 2-Oxoglutarate. L-Glutamate + NAD+ + H2O <=> 2-Oxoglutarate + Ammonia + NADH + H+ (R00243, EC 1.4.1.3). Catalysed by glutamate dehydrogenase (NAD(P)+): BEN76_01165, BEN76_09775, BEN76_16560.
  L-Glutamate <=> Ammonia + 2-Oxoglutarate. L-Glutamate + NADP+ + H2O <=> 2-Oxoglutarate + Ammonia + NADPH + H+ (R00248, EC 1.4.1.13, 1.4.1.3). Catalysed by glutamate dehydrogenase (NAD(P)+): BEN76_01165, BEN76_09775, BEN76_16560; glutamate synthase (NADPH) large chain: BEN76_11715; glutamate synthase (NADPH) small chain: BEN76_11710.
  L-Glutamine + 2-Oxoglutarate => L-Glutamate. 2 L-Glutamate + NADP+ <=> L-Glutamine + 2-Oxoglutarate + NADPH + H+ (R00114, EC 1.4.1.13). Catalysed by glutamate synthase (NADPH) large chain: BEN76_11715; glutamate synthase (NADPH) small chain: BEN76_11710.
  L-Glutamate => L-Glutamine. ATP + L-Glutamate + Ammonia <=> ADP + Orthophosphate + L-Glutamine (R00253, EC 6.3.1.2). Catalysed by glutamine synthetase: BEN76_02145, BEN76_02345.
  L-Glutamine => Ammonia + L-Glutamate. L-Glutamine + H2O <=> L-Glutamate + Ammonia (R00256, EC 3.5.1.38, 6.3.5.5). Catalysed by carbamoyl-phosphate synthase large subunit: BEN76_00725; carbamoyl-phosphate synthase small subunit: BEN76_00730; glutamin-(asparagin-)ase: BEN76_06565.
  L-Glutamine => Carbamoyl phosphate. 2 ATP + L-Glutamine + HCO3- + H2O <=> 2 ADP + Orthophosphate + L-Glutamate + Carbamoyl phosphate (R00575, EC 6.3.5.5). Catalysed by carbamoyl-phosphate synthase large subunit: BEN76_00725; carbamoyl-phosphate synthase small subunit: BEN76_00730.
  L-Glutamine => D-Glucosamine 6-phosphate. L-Glutamine + D-Fructose 6-phosphate <=> L-Glutamate + D-Glucosamine 6-phosphate (R00768, EC 2.6.1.16). Catalysed by glutamine---fructose-6-phosphate transaminase (isomerizing): BEN76_12650.
  L-Glutamine => 5-Phosphoribosylamine. 5-Phosphoribosylamine + Diphosphate + L-Glutamate <=> L-Glutamine + 5-Phospho-alpha-D-ribose 1-diphosphate + H2O (R01072, EC 2.4.2.14). Catalysed by amidophosphoribosyltransferase: BEN76_07325.
  (S)-1-Pyrroline-5-carboxylate <=> L-Glutamate. (S)-1-Pyrroline-5-carboxylate + NAD+ + 2 H2O <=> L-Glutamate + NADH + H+ (R00707, EC 1.2.1.88). Catalysed by RHH-type transcriptional regulator, proline utilization regulon repressor / proline dehydrogenase / delta 1-pyrroline-5-carboxylate dehydrogenase: putA (BEN76_04445).
  (S)-1-Pyrroline-5-carboxylate <=> L-Glutamate. (S)-1-Pyrroline-5-carboxylate + NADP+ + 2 H2O <=> L-Glutamate + NADPH + H+ (R00708, EC 1.2.1.88). Catalysed by RHH-type transcriptional regulator, proline utilization regulon repressor / proline dehydrogenase / delta 1-pyrroline-5-carboxylate dehydrogenase: putA.
  L-Alanine <=> Pyruvate. L-Alanine + 2-Oxoglutarate <=> Pyruvate + L-Glutamate (R00258, EC 2.6.1.2). Catalysed by alanine-synthesizing transaminase: BEN76_06560.
  L-Aspartate <=> Oxaloacetate. L-Aspartate + 2-Oxoglutarate <=> Oxaloacetate + L-Glutamate (R00355, EC 2.6.1.1). Catalysed by aspartate aminotransferase: BEN76_01660.
  L-Aspartate => Oxaloacetate. L-Aspartate + H2O + Oxygen <=> Oxaloacetate + Ammonia + Hydrogen peroxide (R00357, EC 1.4.3.16). Catalysed by L-aspartate oxidase: BEN76_01585.
  L-Asparagine => L-Aspartate. L-Asparagine + H2O <=> L-Aspartate + Ammonia (R00485, EC 3.5.1.1, 3.5.1.38). Catalysed by L-asparaginase: BEN76_15365; glutamin-(asparagin-)ase: BEN76_06565.
  L-Aspartate => Fumarate. L-Aspartate <=> Fumarate + Ammonia (R00490, EC 4.3.1.1). Catalysed by aspartate ammonia-lyase: BEN76_04955.
  L-Aspartate => N6-(1,2-Dicarboxyethyl)-AMP. GTP + IMP + L-Aspartate <=> GDP + Orthophosphate + N6-(1,2-Dicarboxyethyl)-AMP (R01135, EC 6.3.4.4). Catalysed by adenylosuccinate synthase: BEN76_07500.
  N6-(1,2-Dicarboxyethyl)-AMP => Fumarate. N6-(1,2-Dicarboxyethyl)-AMP <=> Fumarate + AMP (R01083, EC 4.3.2.2). Catalysed by adenylosuccinate lyase: BEN76_07670.
  L-Aspartate => N-Carbamoyl-L-aspartate. Carbamoyl phosphate + L-Aspartate <=> Orthophosphate + N-Carbamoyl-L-aspartate (R01397, EC 2.1.3.2). Catalysed by aspartate carbamoyltransferase catalytic subunit: BEN76_07430.
  L-Aspartate => N-(L-Arginino)succinate. ATP + L-Citrulline + L-Aspartate <=> AMP + Diphosphate + N-(L-Arginino)succinate (R01954, EC 6.3.4.5). Catalysed by argininosuccinate synthase: BEN76_08025.
  N-(L-Arginino)succinate => Fumarate. N-(L-Arginino)succinate <=> Fumarate + L-Arginine (R01086, EC 4.3.2.1). Catalysed by argininosuccinate lyase: BEN76_14560.
